DCAKD: predicted functional interactions
Reactome functional interaction network. Organism: Homo sapiens.

- DCAKD has a predicted functional interaction (classifier score) with COASY (0.92), PANK4 (0.91).